Scf00411.g17214 targets
Utricularia gibba, PlantRegMap

Method: promoter motif matches that lie in conserved elements or pass the FunTFBS conservation filter

Targets with a functional binding site (FunTFBS) (1):
Scf00045.g5064

Targets with a motif in a conserved element (23):
Scf00504.g18720, Scf00401.g17046, Scf00012.g1854, Scf01191.g24108, Scf00036.g4325, Scf00036.g4326, Scf00348.g15989, Scf00259.g13996, Scf00017.g2444, Scf00883.g22475, Scf00001.g378, Scf00222.g13044, Scf00199.g12299, Scf01001.g23194, Scf00780.g21683, Scf00027.g3509, Scf00480.g18343, Scf00018.g2610, Scf00780.g21682, Scf00027.g3510, Scf00348.g15988, Scf00034.g4130, Scf00564.g19508
